A KEGG organism pathway
Organism: Clostridium acetobutylicum EA 2018 (Prokaryotes > Bacteria > Clostridia > Clostridium)
Derived from the reference map by orthology, which does not show that the pathway is active here.

[Reaction sequence 1 (genes listed for only part of it)]
1) CO2 + D-Ribulose 1,5-bisphosphate => 3-Phospho-D-glycerate. Reaction R00024. No gene is listed for this step.
2) 3-Phospho-D-glycerate => 3-Phospho-D-glyceroyl phosphate. ATP + 3-Phospho-D-glycerate <=> ADP + 3-Phospho-D-glyceroyl phosphate (R01512, EC 2.7.2.3). Catalysed by phosphoglycerate kinase: pgk (CEA_G0721).
3) 3-Phospho-D-glyceroyl phosphate => D-Glyceraldehyde 3-phosphate. D-Glyceraldehyde 3-phosphate + Orthophosphate + NAD+ <=> 3-Phospho-D-glyceroyl phosphate + NADH + H+ (R01061, EC 1.2.1.12). Catalysed by glyceraldehyde 3-phosphate dehydrogenase (phosphorylating): gapC (CEA_G0720).
4) D-Glyceraldehyde 3-phosphate <=> Glycerone phosphate (R01015, EC 5.3.1.1). Catalysed by triosephosphate isomerase (TIM): tpiA (CEA_G0722).
5) D-Glyceraldehyde 3-phosphate + Glycerone phosphate => D-Fructose 1,6-bisphosphate. D-Fructose 1,6-bisphosphate <=> Glycerone phosphate + D-Glyceraldehyde 3-phosphate (R01068, EC 4.1.2.13). Catalysed by fructose-bisphosphate aldolase, class I: alf (CEA_P0063); fructose-bisphosphate aldolase, class II: CEA_G0838.
6) D-Fructose 1,6-bisphosphate => D-Fructose 6-phosphate. D-Fructose 1,6-bisphosphate + H2O <=> D-Fructose 6-phosphate + Orthophosphate (R00762, EC 3.1.3.11). Catalysed by fructose-1,6-bisphosphatase II: glpX (CEA_G1099); fructose-1,6-bisphosphatase III: CEA_G1587.
7) D-Fructose 6-phosphate + D-Glyceraldehyde 3-phosphate <=> D-Erythrose 4-phosphate + D-Xylulose 5-phosphate (R01067, EC 2.2.1.1). Catalysed by transketolase: tkt (CEA_G0956), CEA_G1362.
8) D-Erythrose 4-phosphate + Glycerone phosphate => Sedoheptulose 1,7-bisphosphate. Sedoheptulose 1,7-bisphosphate <=> Glycerone phosphate + D-Erythrose 4-phosphate (R01829, EC 4.1.2.13). Catalysed by fructose-bisphosphate aldolase, class I: alf; fructose-bisphosphate aldolase, class II: CEA_G0838.
9) From the product of step 7: D-Erythrose 4-phosphate + D-Fructose 6-phosphate => Sedoheptulose 7-phosphate + D-Glyceraldehyde 3-phosphate. Sedoheptulose 7-phosphate + D-Glyceraldehyde 3-phosphate <=> D-Erythrose 4-phosphate + D-Fructose 6-phosphate (R08575, EC 2.2.1.2). Catalysed by transaldolase: CEA_G1361.
10) From the product of step 8: Sedoheptulose 1,7-bisphosphate => Sedoheptulose 7-phosphate. Reaction R01845. No gene is listed for this step.
11) Sedoheptulose 7-phosphate + D-Glyceraldehyde 3-phosphate <=> D-Ribose 5-phosphate + D-Xylulose 5-phosphate (R01641, EC 2.2.1.1). Catalysed by transketolase: tkt, CEA_G1362.
12) D-Ribose 5-phosphate <=> D-Ribulose 5-phosphate (R01056, EC 5.3.1.6). Catalysed by ribose 5-phosphate isomerase A: rpiA (CEA_G1447); ribose 5-phosphate isomerase B: CEA_G0737.
13) From the product of step 11: D-Xylulose 5-phosphate => D-Ribulose 5-phosphate. D-Ribulose 5-phosphate <=> D-Xylulose 5-phosphate (R01529, EC 5.1.3.1). Catalysed by ribulose-phosphate 3-epimerase: CEA_G1743.
14) D-Ribulose 5-phosphate => D-Ribulose 1,5-bisphosphate. Reaction R01523. No gene is listed for this step.

[Other genes on the map]
- CEA_G2887: ribose-5-phosphate isomerase

This pathway is Carbon fixation in photosynthetic organisms - Clostridium acetobutylicum EA 2018.
KEGG pathway cay00710
Class: Metabolism > Energy metabolism
